Ectoine biosynthesis in Filobacillus milosensis

Class: Amine and polyamine biosynthesis. Proteins placed by automatic annotation (unreviewed entries).

Sub-pathway: L-ectoine from L-aspartate 4-semialdehyde
Step 1 of 3: diaminobutyrate--2-oxoglutarate transaminase (EC 2.6.1.76). Genes: ectB (E3U55_13480, A0A4Y8IHB9)
  L-2,4-diaminobutanoate + 2-oxoglutarate = L-aspartate 4-semialdehyde + L-glutamate [RHEA:11160]
Step 2 of 3: diaminobutyrate acetyltransferase (EC 2.3.1.178). Genes: ectA (E3U55_13485, A0A4Y8II45)
  L-2,4-diaminobutanoate + acetyl-CoA = (2S)-4-acetamido-2-aminobutanoate + CoA + H(+) [RHEA:16901]
Step 3 of 3: ectoine synthase (EC 4.2.1.108). Genes: ectC (E3U55_13475, A0A4Y8IGU3)
  (2S)-4-acetamido-2-aminobutanoate = L-ectoine + H2O [RHEA:17281]
